(R)-pantothenate biosynthesis in Acaromyces ingoldii

Class: Cofactor biosynthesis. Proteins placed by automatic annotation (unreviewed entries).

Sub-pathway: (R)-pantoate from 3-methyl-2-oxobutanoate
Step 1 of 2: 3-methyl-2-oxobutanoate hydroxymethyltransferase (EC 2.1.2.11). Genes: FA10DRAFT_237308 (A0A316YXF1)
  (6R)-5,10-methylene-5,6,7,8-tetrahydrofolate + 3-methyl-2-oxobutanoate + H2O = 2-dehydropantoate + (6S)-5,6,7,8-tetrahydrofolate [RHEA:11824]

Sub-pathway: (R)-pantothenate from (R)-pantoate and beta-alanine
Step 1 of 1: pantoate--beta-alanine ligase (AMP-forming) (EC 6.3.2.1). Genes: FA10DRAFT_264731 (A0A316Z1V9)
  (R)-pantoate + beta-alanine + ATP = (R)-pantothenate + AMP + diphosphate + H(+) [RHEA:10912]
